Alpha-ribazole biosynthesis in Flavobacterium seoulense

Class: Nucleoside biosynthesis. Proteins placed by automatic annotation (unreviewed entries).

Sub-pathway: alpha-ribazole from 5,6-dimethylbenzimidazole
Step 1 of 2: nicotinate-nucleotide--dimethylbenzimidazole phosphoribosyltransferase (EC 2.4.2.21). Genes: cobT (FEM21_07580, A0A066WQT9)
  5,6-dimethylbenzimidazole + nicotinate beta-D-ribonucleotide = alpha-ribazole 5'-phosphate + nicotinate + H(+) [RHEA:11196]
